EMBL GEMs Desulfosporosinus acididurans M1: Lysine biosynthesis
Organism: Desulfosporosinus acididurans M1
3 reactions and 2 genes.
The model file names no subsystems; reactions are grouped by the subsystem or pathway that their identifiers have in BiGG, VMH, KEGG or MetaCyc, so a group may be only a fragment of its pathway.

1. L-2,3,4,5-tetrahydrodipicolinate N2-acetyltransferase, EC 2.3.1.89
   Acetyl-CoA + H2O + 2,3,4,5-Tetrahydrodipicolinate -> CoA + N-Acetyl-L-2-amino-6-oxopimelate  (cytosol)
   Genes: WP_047809178.1

2. E N-acetyl-L,L-diaminopimelate aminotransferase, EC 2.6.1.-
   L-Glutamate + N-Acetyl-L-2-amino-6-oxopimelate <-> 2-Oxoglutarate + N6-Acetyl-LL-2,6-diaminoheptanedioate  (cytosol)
   Genes: WP_047808659.1

3. N-acetyl-L,L-diaminopimelate deacetylase, EC 3.5.1.47
   H2O + N6-Acetyl-LL-2,6-diaminoheptanedioate <-> LL-2,6-Diaminoheptanedioate + Acetate  (cytosol)